Photobacterium damselae subsp. damselae CSP DAM2
================================================

Carbohydrate-active enzymes of this genome, by CAZy family (locus or protein name [GenBank protein]).
Taxonomy ID: 85581
Lineage: cellular organisms; Bacteria; Pseudomonadati; Pseudomonadota; Gammaproteobacteria; Vibrionales; Vibrionaceae; Photobacterium; Photobacterium damselae
Glycoside Hydrolases (GH) in 45 proteins; GlycosylTransferases (GT) in 31 proteins; Polysaccharide Lyases (PL) in 2 proteins; Carbohydrate Esterases (CE) in 4 proteins; Carbohydrate-Binding Modules (CBM) in 19 proteins

GH1
  IHC88_16250 [UKA00136.1]
GH2
  IHC88_09880 (EbgA) [UJZ96958.1]
  IHC88_18330 [UJZ99417.1]
  IHC88_13065 [UJZ97537.1]
GH3
  IHC88_15505 (NagZ) [UJZ99992.1]
GH9
  IHC88_12870 [UJZ97507.1]
GH13
  IHC88_15830 [UKA00054.1]
  IHC88_17695 (TreC) [UKA00410.1]
GH18
  IHC88_09060 [UJZ96799.1]
GH18+CBM5
  IHC88_05960 [UJZ98890.1]
GH18+CBM5+CBM5
  IHC88_16395 [UKA00163.1]
GH18+CBM5+CBM73
  IHC88_18635 [UJZ99471.1]
GH19+CBM5
  IHC88_16260 [UKA00138.1]
GH20
  IHC88_12880 [UJZ97509.1]
  IHC88_10500 [UJZ97071.1]
GH23
  IHC88_12285 (SltY) [UJZ97395.1]
  IHC88_11660 (MltF) [UJZ97289.1]
  IHC88_17890 (MltC) [UKA00448.1]
  IHC88_20200 [UJZ99773.1]
GH23+CBM50+CBM50+CBM50
  IHC88_03330 [UJZ98430.1]
GH24
  IHC88_19215 [UJZ99584.1]
  IHC88_20045 [UJZ99743.1]
GH36
  IHC88_15825 [UKA00053.1]
GH63
  IHC88_16985 (YgjK) [UKA00273.1]
GH73
  IHC88_11185 (FlgJ) [UJZ97201.1]
GH77
  IHC88_20670 (MalQ) [UJZ99864.1]
GH92
  IHC88_18590 [UJZ99462.1]
  IHC88_18930 [UJZ99527.1]
  IHC88_17950 [UKA00487.1]
  IHC88_17945 [UKA00458.1]
  IHC88_17960 [UKA00460.1]
GH94
  IHC88_12885 [UJZ97510.1]
GH102
  IHC88_02945 (MltA) [UJZ99271.1]
GH103
  IHC88_10280 [UJZ97028.1]
GH105
  IHC88_17445 [UKA00360.1]
GH154
  IHC88_17305 [UKA00332.1]
GHnc
  IHC88_02730 [UJZ98331.1]
  IHC88_04605 [UJZ98635.1]
  IHC88_05135 (MltG) [UJZ98739.1]
  IHC88_03500 [UJZ98464.1]
GT2
  IHC88_06005 [UJZ98899.1]
  IHC88_01345 [UJZ98119.1]
  IHC88_00685 [UJZ97990.1]
  IHC88_00690 [UJZ97991.1]
  IHC88_19075 [UJZ99556.1]
GT4
  IHC88_04235 [UJZ98564.1]
  IHC88_01350 [UJZ98120.1]
  IHC88_00740 [UJZ98001.1]
  IHC88_01385 [UJZ98127.1]
  IHC88_01315 [UJZ98113.1]
  IHC88_19080 [UJZ99557.1]
  IHC88_17085 [UKA00293.1]
  IHC88_19085 [UJZ99558.1]
GT5
  IHC88_15840 (GlgA) [UKA00056.1]
GT9
  IHC88_00695 [UJZ97992.1]
  IHC88_00710 (WaaF) [UJZ97995.1]
GT19
  IHC88_03155 (LpxB) [UJZ98404.1]
GT28
  IHC88_01890 (MurG) [UJZ98206.1]
GT30
  IHC88_00705 (WaaA) [UJZ97994.1]
GT35
  IHC88_20665 [UJZ99863.1]
GT51
  IHC88_00965 [UJZ98044.1]
  IHC88_02125 (MrcB) [UJZ98248.1]
  IHC88_03575 (MtgA) [UJZ98479.1]
  IHC88_18775 (MrcB) [UJZ99497.1]
GT119
  IHC88_03505 (MrdB) [UJZ98465.1]
  IHC88_16105 (RodA) [UKA00109.1]
  IHC88_01885 (FtsW) [UJZ98205.1]
GT121
  IHC88_00745 [UJZ98002.1]
  IHC88_01370 [UJZ98124.1]
GTnc
  IHC88_05995 [UJZ98897.1]
  IHC88_01365 [UJZ98123.1]
PL8
  IHC88_17330 [UKA00337.1]
  IHC88_17320 [UKA00335.1]
CE9
  IHC88_10515 (NagA) [UJZ97074.1]
  IHC88_19725 (NagA) [UJZ99683.1]
  IHC88_17460 (NagA) [UKA00363.1]
CE11
  IHC88_01915 (LpxC) [UJZ98210.1]
CBM5+GH18+CBM5
  IHC88_07010 [UJZ99070.1]
CBM40+GH33+CBMnc+GH33
  IHC88_20580 [UJZ99846.1]
CBM41+CBM48+GH13
  IHC88_15835 (PulA) [UKA00055.1]
CBM48+GH13
  IHC88_12355 (GlgX) [UJZ97409.1]
  IHC88_20675 (GlgB) [UKA00506.1]
CBM50
  IHC88_14980 [UJZ97825.1]
  IHC88_02580 [UJZ98319.1]
  IHC88_10380 (MepM) [UJZ97047.1]
  IHC88_05170 (LysM) [UJZ98746.1]
CBM50+CBM50+CBM50
  IHC88_13825 [UJZ97658.1]
CBMnc
  IHC88_17440 [UKA00359.1]